Carbapenem biosynthesis - Carboxydocella thermautotrophica
KEGG pathway cthm00332
Organism: Carboxydocella thermautotrophica (Prokaryotes > Bacteria > Clostridia > Carboxydocella)
Genes are placed on KEGG's reference pathway by orthology. The organism may not use every step.
Only part of this genome's gene assignments is listed here.
Class: Metabolism > Biosynthesis of other secondary metabolites

Reactions
* L-Glutamate => L-Glutamyl 5-phosphate. ATP + L-Glutamate <=> ADP + L-Glutamyl 5-phosphate (R00239, EC 2.7.2.11). Catalysed by glutamate 5-kinase: CFE_0772.
* L-Glutamyl 5-phosphate => L-Glutamate 5-semialdehyde. L-Glutamate 5-semialdehyde + Orthophosphate + NADP+ <=> L-Glutamyl 5-phosphate + NADPH + H+ (R03313, EC 1.2.1.41). Catalysed by glutamate-5-semialdehyde dehydrogenase: CFE_0773.
